A KEGG organism pathway
Organism: Miscanthus floridulus (Eukaryotes > Plants > Monocots > Grass family)
Projected from a reference pathway through KEGG orthologs, so not all of it need apply to this organism.

Reaction sequence 1:
(1) D-Fructose 6-phosphate => D-Mannose 6-phosphate. D-Mannose 6-phosphate <=> D-Fructose 6-phosphate (R00772, EC 5.3.1.8). Catalysed by mannose-6-phosphate isomerase: 136461862, 136482610, 136485324, 136485330, 136489290, 136489720, 136543715.
(2) D-Mannose 6-phosphate <=> D-Mannose 1-phosphate (R01818, EC 5.4.2.8). Catalysed by phosphomannomutase: 136493156, 136494201, 136496347, 136496715.
(3) D-Mannose 1-phosphate => GDP-mannose. GTP + D-Mannose 1-phosphate <=> Diphosphate + GDP-mannose (R00885, EC 2.7.7.13). Catalysed by mannose-1-phosphate guanylyltransferase: 136453536, 136456829, 136501919, 136531424, 136540188, 136540417.
(4) GDP-mannose <=> GDP-L-galactose (R00889, EC 5.1.3.18). Catalysed by GDP-D-mannose 3', 5'-epimerase: 136483820, 136485296, 136487132, 136526142, 136531191, 136539083.
(5) GDP-L-galactose => beta-L-Galactose 1-phosphate. GDP-L-galactose + D-Mannose 1-phosphate <=> beta-L-Galactose 1-phosphate + GDP-mannose (R07678, EC 2.7.7.69). Catalysed by GDP-L-galactose phosphorylase: 136450905, 136502722, 136504535, 136505004, 136509345, 136509496, 136534232.
(6) beta-L-Galactose 1-phosphate => L-Galactose. beta-L-Galactose 1-phosphate + H2O <=> L-Galactose + Orthophosphate (R07674, EC 3.1.3.93). Catalysed by inositol-phosphate phosphatase / L-galactose 1-phosphate phosphatase: 136472011, 136538268, 136538678; inositol-phosphate phosphatase / L-galactose 1-phosphate phosphatase / histidinol-phosphatase: 136458031.
(7) L-Galactose => L-Galactono-1,4-lactone. L-Galactose + NAD+ <=> L-Galactono-1,4-lactone + NADH + H+ (R07675, EC 1.1.1.316). Catalysed by L-galactose dehydrogenase: 136503922, 136507927.
(8) L-Galactono-1,4-lactone => Ascorbate. L-Galactono-1,4-lactone + 2 Ferricytochrome c <=> Ascorbate + 2 Ferrocytochrome c + 2 H+ (R00640, EC 1.3.2.3). Catalysed by L-galactono-1,4-lactone dehydrogenase: 136483289, 136483480, 136487674.

Reaction sequence 2:
(1) myo-Inositol => D-Glucuronate. myo-Inositol + Oxygen <=> D-Glucuronate + H2O (R01184, EC 1.13.99.1). Catalysed by inositol oxygenase: 136520920, 136521070, 136527897, 136527951.
(2) D-Glucuronate <=> D-Glucuronate 1-phosphate. ATP + D-Glucuronate <=> ADP + D-Glucuronate 1-phosphate (R01476, EC 2.7.1.43). Catalysed by glucuronokinase: 136550600.
(3) D-Glucuronate 1-phosphate => UDP-glucuronate. UTP + D-Glucuronate 1-phosphate <=> Diphosphate + UDP-glucuronate (R01381, EC 2.7.7.64). Catalysed by UDP-sugar pyrophosphorylase: 136520317, 136527325, 136527568.

Reaction sequence 3:
(1) UDP-glucose => UDP-glucuronate. UDP-glucose + H2O + 2 NAD+ <=> UDP-glucuronate + 2 NADH + 2 H+ (R00286, EC 1.1.1.22). Catalysed by UDPglucose 6-dehydrogenase: 136467535, 136467624, 136471678, 136482960, 136517526, 136524161, 136531372, 136535524, 136541324, 136550163, 136550227.
(2) UDP-glucuronate <=> UDP-D-galacturonate (R01385, EC 5.1.3.6). Catalysed by UDP-glucuronate 4-epimerase: 136467891, 136472882, 136475075, 136475318, 136476819, 136501481, 136521693, 136528183, 136534491, 136537138, 136540284, 136546558, 136548654, 136552076.

Further reactions:
  D-Glucuronate <=> L-Gulonate. L-Gulonate + NADP+ <=> D-Glucuronate + NADPH + H+ (R01481, EC 1.1.1.2). Catalysed by alcohol dehydrogenase (NADP+): 136450731, 136450732, 136453538, 136456831, 136456832, 136459415, 136513434, 136513435, 136513437, 136514356, 136514358, 136517937.
  L-Gulono-1,4-lactone => L-xylo-Hexulonolactone. L-Gulono-1,4-lactone + Oxygen <=> L-xylo-Hexulonolactone + Hydrogen peroxide (R03184, EC 1.1.3.8). Catalysed by L-gulonolactone oxidase: 136465556, 136472451, 136476281, 136483510, 136484206, 136501044, 136509367, 136520978.
  D-Glucuronolactone <=> D-Glucarate. D-Glucuronolactone + NAD+ + 2 H2O <=> D-Glucarate + NADH + H+ (R02957, EC 1.2.1.3). Catalysed by aldehyde dehydrogenase (NAD+): 136474464, 136474487, 136481633, 136481640, 136486456, 136492220, 136497237, 136497409, 136508151, 136520222, 136527174, 136547525, 136547571; aldehyde dehydrogenase family 7 member A1: 136535291, 136541987, 136549888.
  2,5-Dioxopentanoate <=> 2-Oxoglutarate. 2,5-Dioxopentanoate + NADP+ + H2O <=> 2-Oxoglutarate + NADPH + H+ (R00264, EC 1.2.1.3). Catalysed by aldehyde dehydrogenase (NAD+): 136474464, 136474487, 136481633, 136481640, 136486456, 136492220, 136497237, 136497409, 136508151, 136520222, 136527174, 136547525, 136547571.
  Ascorbate => Dehydroascorbate. Oxygen + 2 Ascorbate <=> 2 Dehydroascorbate + 2 H2O (R00068, EC 1.10.3.3). Catalysed by L-ascorbate oxidase: 136450505, 136514789, 136521230, 136521368, 136527893, 136532028.
  Dehydroascorbate <=> Ascorbate. Dehydroascorbate + 2 Glutathione <=> Glutathione disulfide + Ascorbate (R01108, EC 1.8.5.1). Catalysed by glutathione dehydrogenase/transferase: 136512352, 136514016, 136514017, 136516368, 136517931, 136527542.
  Monodehydroascorbate => Ascorbate. NAD+ + 2 Ascorbate <=> NADH + 2 Monodehydroascorbate + H+ (R00095, EC 1.6.5.4). Catalysed by monodehydroascorbate reductase (NADH): 136467566, 136467591, 136467592, 136477026, 136477059, 136500610, 136549666.
  Ascorbate => Dehydroascorbate. Ascorbate + 2 Ferricytochrome c <=> Dehydroascorbate + 2 Ferrocytochrome c + 2 H+ (R07679, EC 1.3.2.3). Catalysed by L-galactono-1,4-lactone dehydrogenase: 136483289, 136483480, 136487674.
  Ascorbate => Monodehydroascorbate. 2 Ascorbate + Hydrogen peroxide <=> 2 Monodehydroascorbate + 2 H2O (R09540, EC 1.11.1.11). Catalysed by L-ascorbate peroxidase: 136467129, 136477470, 136477506, 136493043, 136495205, 136495334, 136499181, 136500547, 136507960, 136533252, 136535894, 136542830, 136543044.
  GDP-mannose <=> GDP-L-gulose (R07672, EC 5.1.3.18). Catalysed by GDP-D-mannose 3', 5'-epimerase: 136483820, 136485296, 136487132, 136526142, 136531191, 136539083.
  GDP-L-gulose <=> GDP-L-galactose (R07673, EC 5.1.3.-). Catalysed by GDP-D-mannose 3', 5'-epimerase: 136483820, 136485296, 136487132, 136526142, 136531191, 136539083.

Name of this pathway: Ascorbate and aldarate metabolism - Miscanthus floridulus
KEGG pathway mflo00053
Class: Metabolism > Carbohydrate metabolism

Modules complete in this genome:
  Ascorbate biosynthesis, plants, fructose-6P => ascorbate (M00114)
  UDP-GlcA/GalA biosynthesis, UDP-Glc => UDP-GlcA => UDP-GalA (M00999)
  UDP-GlcA biosynthesis, myo-inositol => GlcA => UDP-GlcA (M00994)
